Pathway: Non-homologous end-joining - Kwoniella shivajii
KEGG pathway ksh03450
Organism: Kwoniella shivajii (Eukaryotes > Fungi > Basidiomycetes > Tremellomycetes)
Genes are placed on KEGG's reference pathway by orthology. The organism may not use every step.
Class: Genetic Information Processing > Replication and repair

Genes:
  IL334_007237 (87959367): (RefSeq) uncharacterized protein [K10884]
  IL334_003952 (87956083): (RefSeq) uncharacterized protein [K10885]
  IL334_000694 (87952825): (RefSeq) uncharacterized protein [K10887; EC 3.1.-.-]
  IL334_007079 (87959209): (RefSeq) uncharacterized protein [K03512; EC 2.7.7.7, 4.2.99.-]
  IL334_003504 (87955635): (RefSeq) uncharacterized protein [K03513; EC 2.7.7.7]
  IL334_000758 (87952889): (RefSeq) uncharacterized protein [K10777; EC 6.5.1.1]
  IL334_006570 (87958700): (RefSeq) uncharacterized protein [K10777; EC 6.5.1.1]
  IL334_005012 (87957143): (RefSeq) uncharacterized protein [K10866; EC 3.6.-.-]
  IL334_006401 (87958531): (RefSeq) DNA repair protein (mre11) [K10865]
  IL334_001925 (87954056): (RefSeq) flap endonuclease 1 [K04799; EC 3.1.-.-]
